Organism: Rahnella sikkimica. Proteins placed by automatic annotation (unreviewed entries).

Member: 2-dehydro-3-deoxy-phosphogluconate aldolase (EC 4.1.2.14). Genes: BV494_04415 (A0A2L1UMS4)
  2-dehydro-3-deoxy-6-phospho-D-gluconate = D-glyceraldehyde 3-phosphate + pyruvate [RHEA:17089]

Pathway: glyoxylate and dicarboxylate metabolism (carbohydrate metabolism) in Rahnella sikkimica.
